Photosynthesis > photophosphorylation > photosystem II > photosynthetic acclimation > acclimation factor activities
Solanum lycopersicum, MapMan bin assignment (MapMan store resource 539)

Identifier: 1.1.1.5.5
Parent bin: Photosynthesis > photophosphorylation > photosystem II > photosynthetic acclimation
Child terms with annotated genes: Photosynthesis > photophosphorylation > photosystem II > photosynthetic acclimation > acclimation factor activities > acclimation factor (MPH2) (1); Photosynthesis > photophosphorylation > photosystem II > photosynthetic acclimation > acclimation factor activities > acclimation factor (APE) (1); Photosynthesis > photophosphorylation > photosystem II > photosynthetic acclimation > acclimation factor activities > light-responsive regulatory protein (SEP) (4)

Photosynthesis > photophosphorylation > photosystem II > photosynthetic acclimation > acclimation factor activities > acclimation factor (MPH2) (1):
Solyc12g009600

Photosynthesis > photophosphorylation > photosystem II > photosynthetic acclimation > acclimation factor activities > acclimation factor (APE) (1):
- LOC101255370 (uncharacterized LOC101255370)

Photosynthesis > photophosphorylation > photosystem II > photosynthetic acclimation > acclimation factor activities > light-responsive regulatory protein (SEP) (4):
LOC101250395, LOC101252927, LOC101262532, LOC101268563
